Pathway: O-Antigen nucleotide sugar biosynthesis - Devosia algicola
KEGG pathway dag00541
Organism: Devosia algicola (Prokaryotes > Bacteria > Alphaproteobacteria > Devosia)
Genes are placed on KEGG's reference pathway by orthology. The organism may not use every step.
Class: Metabolism > Glycan biosynthesis and metabolism

UDP-ManNAcA biosynthesis, UDP-GlcNAc => UDP-ManNAcA (module M01014, complete in this genome)
1) UDP-N-acetyl-alpha-D-glucosamine <=> UDP-N-acetyl-D-mannosamine (R00420, EC 5.1.3.14). Catalysed by UDP-N-acetylglucosamine 2-epimerase (non-hydrolysing): wecB (PSQ19_01550), wecB (PSQ19_17165).
2) UDP-N-acetyl-D-mannosamine => UDP-N-acetyl-D-mannosaminouronate. UDP-N-acetyl-D-mannosamine + 2 NAD+ + H2O <=> UDP-N-acetyl-D-mannosaminouronate + 2 NADH + 2 H+ (R03317, EC 1.1.1.336). Catalysed by UDP-N-acetyl-D-mannosaminuronic acid dehydrogenase: wecC (PSQ19_01555).

dTDP-L-Rha biosynthesis, Glc-1P => dTDP-L-Rha (module M00793, partly present)
1) D-Glucose 1-phosphate => dTDP-glucose. dTTP + D-Glucose 1-phosphate <=> Diphosphate + dTDP-glucose (R02328, EC 2.7.7.24). Catalysed by glucose-1-phosphate thymidylyltransferase: rfbA (PSQ19_01595).
2) dTDP-glucose => dTDP-4-oxo-6-deoxy-D-glucose. dTDP-glucose <=> dTDP-4-oxo-6-deoxy-D-glucose + H2O (R06513, EC 4.2.1.46). Catalysed by dTDP-glucose 4,6-dehydratase: rfbB (PSQ19_01585).
3) dTDP-4-oxo-6-deoxy-D-glucose => dTDP-4-dehydro-beta-L-rhamnose. Reaction R06514. No gene is listed for this step.
4) dTDP-4-dehydro-beta-L-rhamnose => dTDP-L-rhamnose. dTDP-L-rhamnose + NADP+ <=> dTDP-4-dehydro-beta-L-rhamnose + NADPH + H+ (R02777, EC 1.1.1.133). Catalysed by dTDP-4-dehydrorhamnose reductase: PSQ19_17300.

UDP-ManNAc3NAcA biosynthesis, UDP-GlcNAc => UDP-ManNAc3NAcA (module M01035, partly present)
1) UDP-N-acetyl-alpha-D-glucosamine => UDP-N-acetyl-2-amino-2-deoxy-D-glucuronate. Reaction R00421. No gene is listed for this step.
2) UDP-N-acetyl-2-amino-2-deoxy-D-glucuronate => UDP-2-acetamido-2-deoxy-alpha-D-ribo-hex-3-uluronate. UDP-N-acetyl-2-amino-2-deoxy-D-glucuronate + NAD+ <=> UDP-2-acetamido-2-deoxy-alpha-D-ribo-hex-3-uluronate + NADH + H+ (R10140, EC 1.1.1.335). Catalysed by UDP-N-acetyl-2-amino-2-deoxyglucuronate dehydrogenase: PSQ19_11095.
3) UDP-2-acetamido-2-deoxy-alpha-D-ribo-hex-3-uluronate => UDP-2-acetamido-3-amino-2,3-dideoxy-alpha-D-glucuronate. UDP-2-acetamido-2-deoxy-alpha-D-ribo-hex-3-uluronate + L-Glutamate <=> UDP-2-acetamido-3-amino-2,3-dideoxy-alpha-D-glucuronate + 2-Oxoglutarate (R10141, EC 2.6.1.98). Catalysed by UDP-2-acetamido-2-deoxy-ribo-hexuluronate aminotransferase: PSQ19_11090.
4) UDP-2-acetamido-3-amino-2,3-dideoxy-alpha-D-glucuronate => UDP-2,3-diacetamido-2,3-dideoxy-alpha-D-glucuronate. Acetyl-CoA + UDP-2-acetamido-3-amino-2,3-dideoxy-alpha-D-glucuronate <=> CoA + UDP-2,3-diacetamido-2,3-dideoxy-alpha-D-glucuronate (R10100, EC 2.3.1.201). Catalysed by UDP-2-acetamido-3-amino-2,3-dideoxy-glucuronate N-acetyltransferase: PSQ19_11085, PSQ19_17195.
5) UDP-2,3-diacetamido-2,3-dideoxy-alpha-D-glucuronate => UDP-2,3-diacetamido-2,3-dideoxy-alpha-D-mannuronate. Reaction R09600. No gene is listed for this step.

Further reactions
- UDP-N-acetyl-alpha-D-glucosamine => UDP-2-acetamido-2,6-dideoxy-beta-L-arabino-hexos-4-ulose. UDP-N-acetyl-alpha-D-glucosamine <=> UDP-2-acetamido-2,6-dideoxy-beta-L-arabino-hexos-4-ulose + H2O (R09697, EC 4.2.1.115). Catalysed by UDP-N-acetylglucosamine 4,6-dehydratase: PSQ19_17305.
- UDP-glucose => UDP-glucuronate. UDP-glucose + H2O + 2 NAD+ <=> UDP-glucuronate + 2 NADH + 2 H+ (R00286, EC 1.1.1.22). Catalysed by UDPglucose 6-dehydrogenase: PSQ19_02280.
- N-Acetyl-D-mannosamine => N-Acetyl-D-mannosamine 6-phosphate. ATP + N-Acetyl-D-mannosamine <=> ADP + N-Acetyl-D-mannosamine 6-phosphate (R02705, EC 2.7.1.60). Catalysed by N-acylmannosamine kinase: PSQ19_02075.
- N-Acetylneuraminate => N-Acetyl-D-mannosamine. N-Acetylneuraminate <=> N-Acetyl-D-mannosamine + Pyruvate (R01811, EC 4.1.3.3). Catalysed by N-acetylneuraminate lyase: PSQ19_18680.
- D-Glucose 1-phosphate <=> UDP-glucose. UTP + D-Glucose 1-phosphate <=> Diphosphate + UDP-glucose (R00289, EC 2.7.7.9). Catalysed by UTP--glucose-1-phosphate uridylyltransferase: galU (PSQ19_10215).

Modules complete in this genome
- UDP-ManNAcA biosynthesis, UDP-GlcNAc => UDP-ManNAcA (M01014)
